Alanine and aspartate metabolism in Enterococcus faecalis ERR2221236
Subsystem of AGORA2 Enterococcus faecalis ERR2221236, a genome-scale metabolic model of Enterococcus faecalis ERR2221236, version 2.01. It holds 5 reactions and 6 genes.

1. Alanine glyoxylate aminotransferase (irreversible), EC 2.6.1.44
   L-alanine + glyoxylate -> Glycine + Pyruvate  (cytosol)
   Genes: ERR2221236.contigs.RAST.CDS.1018 and ERR2221236.contigs.RAST.CDS.1018

2. Alanine Racemase, EC 5.1.1.1
   L-alanine <-> D-alanine  (cytosol)
   Genes: ERR2221236.contigs.RAST.CDS.469

3. D-alanine--D-alanine ligase (EC 6.3.2.4)
   2 D-alanine + ATP -> ADP + D-Alanyl-D-alanine + H+ + phosphate  (cytosol)

4. L-Asparagine Amidohydrolase / Cyanoamino Acid Metabolism / Nitrogen Metabolism Ec:3.5.1.1 Ec:3.5.1.38
   L-asparagine + H2O -> L-aspartate + Ammonium  (cytosol)
   Genes: ERR2221236.contigs.RAST.CDS.1920

5. Aspartate Transaminase, EC 2.6.1.1
   2-Oxoglutarate + L-aspartate <-> L-glutamate + Oxaloacetate  (cytosol)
   Genes: ERR2221236.contigs.RAST.CDS.2104 or ERR2221236.contigs.RAST.CDS.783 or ERR2221236.contigs.RAST.CDS.428